Organism: Nonomuraea zeae. Proteins placed by automatic annotation (unreviewed entries).

Member: glycerol-3-phosphate dehydrogenase [NAD(P)(+)] (EC 1.1.1.94); glycerol-3-phosphate dehydrogenase (NAD(+)) (EC 1.1.1.8). Genes: gpsA (ETD85_34225, A0A5S4G8U5)
  sn-glycerol 3-phosphate + NAD(+) = dihydroxyacetone phosphate + NADH + H(+) [RHEA:11092]
  sn-glycerol 3-phosphate + NADP(+) = dihydroxyacetone phosphate + NADPH + H(+) [RHEA:11096]

Pathway: glycerophospholipid metabolism (membrane lipid metabolism) in Nonomuraea zeae.
